Organism: Ananas comosus
Source: MapMan bin assignment (PLAZA 5.0)

Microtubular network (106):
- Aco000115
- Aco000171
- Aco000281
- Aco000871
- Aco001282
- Aco001813
- Aco001861
- Aco002315
- Aco002855
- Aco002903
- Aco003276
- Aco003450
- Aco003988
- Aco004814
- Aco004932
- Aco004993
- Aco005097
- Aco005257
- Aco005418
- Aco005991
- Aco006052
- Aco006614
- Aco006713
- Aco007574
- Aco007585
- Aco008392
- Aco008625
- Aco009306
- Aco009730
- Aco010768
- Aco010972
- Aco011006
- Aco011018
- Aco011203
- Aco011390
- Aco011562
- Aco012033
- Aco013493
- Aco013733
- Aco014047
- Aco014451
- Aco014516
- Aco014883
- Aco015125
- Aco015171
- Aco015455
- Aco016126
- Aco016332
- Aco016382
- Aco016942
- Aco017094
- Aco017172
- Aco017407
- Aco017906
- Aco018359
- Aco019201
- Aco019211
- Aco019924
- Aco021935
- Aco021971
- Aco023603
- Aco023651
- Aco024058
- Aco024133
- Aco024311
- Aco024466
- Aco026890
- Aco027131
- Aco027408
- Aco028825
- Aco029105
- Aco030321
- Aco030354
- Aco030675
- LOC109703461 (protein SPIRAL1-like 3)
- LOC109703625 (kinesin-like protein KIN-10A)
- LOC109706480 (AUGMIN subunit 5)
- LOC109706967 (gamma-tubulin complex component 3)
- LOC109707125 (protein SPIRAL1-like 5)
- LOC109707243 (protein SPIRAL1-like 5)
- LOC109708666 (uncharacterized LOC109708666)
- LOC109709230 (uncharacterized LOC109709230)
- LOC109709914 (protein WVD2-like 5)
- LOC109710874 (protein WVD2-like 7)
- LOC109711846 (kinesin-like protein KIN-7D, chloroplastic)
- LOC109712337 (protein WVD2-like 3)
- LOC109712479 (kinesin-like protein KIN-10C)
- LOC109712659 (tubulin alpha-6 chain-like)
- LOC109714755 (kinesin-like protein KIN-8B)
- LOC109715324 (microtubule-associated protein TORTIFOLIA1-like)
- LOC109716076 (uncharacterized LOC109716076)
- LOC109716920 (protein CHUP1, chloroplastic)
- LOC109717565 (kinesin-like protein KIN-7A)
- LOC109719057 (uncharacterized LOC109719057)
- LOC109719261 (kinesin-like protein KIN-5A)
- LOC109720104 (kinesin-like protein KIN-14J)
- LOC109720214 (AUGMIN subunit 1)
- LOC109720420 (kinesin-like protein KIN-4A)
- LOC109721004 (protein WVD2-like 1)
- LOC109721826 (protein WVD2-like 3)
- LOC109722299 (filament-like plant protein 3)
- LOC109723234 (AUGMIN subunit 6)
- LOC109724270 (microtubule-associated protein RP/EB family member 1B-like)
- LOC109724365 (tubulin gamma-2 chain)
- LOC109724584 (AUGMIN subunit 2-like)
- LOC109726543 (filament-like plant protein 3)

Microfilament network (99):
LOC109723704 Aco012125 Aco011676 LOC109716419 Aco014450 LOC109709812 LOC109724934 Aco009135 LOC109708467 LOC109715564 LOC109708306 LOC109723764 Aco025464 Aco028790 Aco015827 LOC109720917 Aco023426 Aco012042 Aco004457 Aco009710 Aco017672 Aco018241 LOC109721389 LOC109720479 Aco011376
Aco003295 Aco008271 Aco022638 Aco027630 Aco007139 LOC109722956 LOC109719115 Aco005896 Aco010096 Aco005555 Aco030382 LOC109723342 Aco005834 Aco001061 Aco006638 LOC109720306 LOC109714139 LOC109727594 LOC109713219 LOC109712333 LOC109706638 Aco003811 Aco024023 LOC109718209 LOC109717930
Aco020510 Aco002408 LOC109723189 LOC109725926 Aco022963 LOC109720426 Aco021973 Aco007571 Aco010960 LOC109716967 Aco004882 Aco011743 LOC109720962 Aco006534 Aco015472 Aco004760 Aco001942 LOC109713898 Aco006463 LOC109719820 LOC109725495 Aco009958 LOC109710197 Aco010024 LOC109708850
LOC109715545 Aco019567 LOC109728113 Aco010176 Aco019025 Aco005499 Aco002945 LOC109720279 LOC109716624 Aco012383 LOC109727076 LOC109704087 Aco007677 Aco007230 LOC109721877 LOC109727793 Aco001863 Aco008900 Aco010375 Aco010393 Aco016046 LOC109706452 Aco025700 LOC109709184

Actin and tubulin folding (25):
Aco026733, LOC109723611, Aco025044, Aco008523, LOC109719828, Aco003552, Aco012179, LOC109708037, Aco019622, Aco025781, Aco002155, Aco013683, Aco013732, LOC109718755, LOC109711000, LOC109721797, Aco002157, LOC109721214, Aco029118, Aco008632, LOC109716471, LOC109707398, LOC109728951, Aco004335, LOC109721683

Nuclear dynamics (14):
- Aco004979
- Aco008783
- Aco012716
- Aco015313
- LOC109704743 (uncharacterized LOC109704743)
- LOC109709386 (polyamine-modulated factor 1-binding protein 1-like)
- LOC109709637 (protein CROWDED NUCLEI 4-like)
- LOC109711700 (WPP domain-interacting protein 2-like)
- LOC109718436 (uncharacterized protein slp1)
- LOC109720445 (WPP domain-interacting tail-anchored protein 1)
- LOC109720533 (protein SAD1/UNC-84 domain protein 1-like)
- LOC109720841 (uncharacterized LOC109720841)
- LOC109721531 (uncharacterized LOC109721531)
- LOC109728191 (protein SAD1/UNC-84 domain protein 1-like)

Plastid movement (15):
- Aco000082
- Aco001282
- Aco002701
- Aco005899
- Aco029433
- LOC109703501 (protein PLASTID MOVEMENT IMPAIRED 1-like)
- LOC109704214 (protein PLASTID MOVEMENT IMPAIRED 2-like)
- LOC109707845 (protein PLASTID MOVEMENT IMPAIRED 1-like)
- LOC109715776 (protein PLASTID MOVEMENT IMPAIRED 1-RELATED 2-like)
- LOC109716116 (protein PLASTID MOVEMENT IMPAIRED 15-like)
- LOC109716838 (uncharacterized LOC109716838)
- LOC109717199 (protein PLASTID MOVEMENT IMPAIRED 1-RELATED 1)
- LOC109717243 (protein CHUP1, chloroplastic)
- LOC109719345 (protein WEAK CHLOROPLAST MOVEMENT UNDER BLUE LIGHT 1-like)
- LOC109721302 (protein WEAK CHLOROPLAST MOVEMENT UNDER BLUE LIGHT 1-like)

Membrane-cell wall interface (3):
Aco003783 LOC109710548 LOC109722199

Endoplasmic membrane interface (11):
Aco001942 Aco002408 Aco002412 Aco012058 Aco013252 Aco027551 Aco028790 LOC109707449 LOC109708108 LOC109727044 LOC109727045

MapMan bin: Cytoskeleton organisation
Identifier: 20
Child terms with annotated genes: Cytoskeleton organisation > microtubular network (106); Cytoskeleton organisation > microfilament network (99); Cytoskeleton organisation > actin and tubulin folding (25); Cytoskeleton organisation > nuclear dynamics (14); Cytoskeleton organisation > plastid movement (15); Cytoskeleton organisation > cytoskeleton-plasma membrane-cell wall interface (3); Cytoskeleton organisation > endoplasmic reticulum-cytoskeleton-plasma membrane interface (11)
